A KEGG organism pathway
Organism: Paenibacillus xylanexedens (Prokaryotes > Bacteria > Bacilli > Paenibacillus)
The steps and any description are KEGG's general ones. This genome's genes are matched to them by orthology.

## Interactions and regulation (reference wiring, genes placed by orthology)
Key: -> activation, -| inhibition, => induced expression, =| repressed expression, --- binding, -+- dissociation, ..> indirect effect, -/- lost interaction, ... state change.
BS614_15115 [cheA]/BS614_20805 [cheA]/BS614_21815 [cheA] -> BS614_15065 [cheY]/BS614_18735 [cheY]; BS614_15110 [cheB] (phosphorylation)
BS614_15110 [cheB] -> BS614_01005 [mcp] group (BS614_01005 [mcp], BS614_05310 [mcp], BS614_05320 [mcp], BS614_05435 [mcp], BS614_05940 [mcp], BS614_06730 [mcp], BS614_08340 [mcp], BS614_08535 [mcp], BS614_09200 [mcp], BS614_09650 [mcp], BS614_09740 [mcp], BS614_10225 [mcp], BS614_11260 [mcp], BS614_13370 [mcp], BS614_14575 [mcp], BS614_18165 [mcp], BS614_18375 [mcp], BS614_19670 [mcp], BS614_21825 [mcp], BS614_23830 [mcp], BS614_25525 [mcp], BS614_25715 [mcp], BS614_26055 [mcp], BS614_26915 [mcp], BS614_27530 [mcp]) (demethylation, inhibition)
BS614_01005 [mcp] group -> the complex of BS614_06475 [cheW]/BS614_15120 [cheW]/BS614_21820 [cheW] + BS614_15115 [cheA]/BS614_20805 [cheA]/BS614_21815 [cheA]
BS614_15065 [cheY]/BS614_18735 [cheY] ..> the complex of BS614_15060 [fliN] + BS614_15055 [fliM] + BS614_15000 [fliG]
BS614_15065 [cheY]/BS614_18735 [cheY] -+- BS614_15125 [cheC]/BS614_18740 [cheC]
BS614_15125 [cheC]/BS614_18740 [cheC] --- BS614_15130 [cheD]
BS614_15130 [cheD] -> BS614_01005 [mcp] group
the complex of BS614_15060 [fliN] + BS614_15055 [fliM] + BS614_15000 [fliG] ..> the complex of BS614_03510 [motA]/BS614_30555 [motA] + BS614_03505 [motB]/BS614_30560 [motB]
BS614_22545 [cheR]/BS614_29170 [cheR] -> BS614_01005 [mcp] group (methylation, inhibition)
BS614_28070 [cheX] -| BS614_15065 [cheY]/BS614_18735 [cheY] (dephosphorylation)
BS614_15060 [fliN] -| BS614_15065 [cheY]/BS614_18735 [cheY] (dephosphorylation)
D-Ribose -> BS614_09285 [rbsB] group (BS614_09285 [rbsB], BS614_15905 [rbsB], BS614_18485 [rbsB], BS614_26555 [rbsB])
D-Galactose -> BS614_09290 [mglB]

## Genes
BS614_01005: methyl-accepting chemotaxis protein [K03406]
BS614_05310: hypothetical protein [K03406]
BS614_05320: hypothetical protein [K03406]
BS614_05435: methyl-accepting chemotaxis protein [K03406]
BS614_05940: chemotaxis protein [K03406]
BS614_06730: methyl-accepting chemotaxis protein [K03406]
BS614_08340: chemotaxis protein [K03406]
BS614_08535: methyl-accepting chemotaxis protein [K03406]
BS614_09200: methyl-accepting chemotaxis protein [K03406]
BS614_09650: methyl-accepting chemotaxis protein [K03406]
BS614_09740: methyl-accepting chemotaxis protein [K03406]
BS614_10225: hypothetical protein [K03406]
BS614_11260: methyl-accepting chemotaxis protein [K03406]
BS614_13370: hypothetical protein [K03406]
BS614_14575: methyl-accepting chemotaxis protein [K03406]
BS614_18165: chemotaxis protein [K03406]
BS614_18375: methyl-accepting chemotaxis protein [K03406]
BS614_19670: methyl-accepting chemotaxis protein [K03406]
BS614_21825: methyl-accepting chemotaxis protein [K03406]
BS614_23830: hypothetical protein [K03406]
BS614_25525: methyl-accepting chemotaxis protein [K03406]
BS614_25715: hypothetical protein [K03406]
BS614_26055: hypothetical protein [K03406]
BS614_26915: methyl-accepting chemotaxis protein [K03406]
BS614_27530: methyl-accepting chemotaxis protein [K03406]
BS614_09285: hypothetical protein [K10439]
BS614_15905: LacI family transcriptional regulator [K10439]
BS614_18485: D-ribose ABC transporter substrate-binding protein [K10439]
BS614_26555: LacI family transcriptional regulator [K10439]
BS614_09290: methyl-galactoside ABC transporter substrate-binding protein [K10540]
BS614_15115: chemotaxis protein CheA [K03407; EC 2.7.13.3]
BS614_20805: hypothetical protein [K03407; EC 2.7.13.3]
BS614_21815: chemotaxis protein CheA [K03407; EC 2.7.13.3]
BS614_06475: hypothetical protein [K03408]
BS614_15120: chemotaxis protein CheW [K03408]
BS614_21820: chemotaxis protein CheW [K03408]
BS614_15065: two-component system response regulator [K03413]
BS614_18735: response regulator [K03413]
BS614_15125: CheY-P-specific phosphatase CheC [K03410]
BS614_18740: chemotaxis protein CheC [K03410]
BS614_28070: chemotaxis protein CheX [K03409]
BS614_15110: chemotaxis response regulator protein-glutamate methylesterase [K03412; EC 3.1.1.61, 3.5.1.44]
BS614_15130: chemotaxis protein CheD [K03411; EC 3.5.1.44]
BS614_22545: chemotaxis protein CheR [K00575; EC 2.1.1.80]
BS614_29170: chemotaxis protein CheR [K00575; EC 2.1.1.80]
BS614_15000: flagellar motor switch protein FliG [K02410]
BS614_15055: flagellar motor switch protein FliM [K02416]
BS614_15060: flagellar motor switch phosphatase FliY [K02417]
BS614_03510: flagellar motor protein MotA [K02556]
BS614_30555: motility protein A [K02556]
BS614_03505: flagellar motor protein MotB [K02557]
BS614_30560: flagellar motor protein [K02557]

Name of this pathway: Bacterial chemotaxis - Paenibacillus xylanexedens
KEGG pathway pxl02030
Class: Cellular Processes > Cell motility
